Organism: Brevinema andersonii. Proteins placed by automatic annotation (unreviewed entries).

Sub-pathway: 4-methyl-5-(2-phosphoethyl)-thiazole from 5-(2-hydroxyethyl)-4-methylthiazole
Step 1 of 1: hydroxyethylthiazole kinase (EC 2.7.1.50). Genes: thiM (SAMN02745150_01277, A0A1I1EW31)
  5-(2-hydroxyethyl)-4-methylthiazole + ATP = 4-methyl-5-(2-phosphooxyethyl)-thiazole + ADP + H(+) [RHEA:24212]

Sub-pathway: thiamine phosphate from 4-amino-2-methyl-5-diphosphomethylpyrimidine and 4-methyl-5-(2-phosphoethyl)-thiazole
Step 1 of 1: thiamine phosphate synthase (EC 2.5.1.3). Genes: thiE (SAMN02745150_01276, A0A1I1EZH4)
  2-(2-carboxy-4-methylthiazol-5-yl)ethyl phosphate + 4-amino-2-methyl-5-(diphosphooxymethyl)pyrimidine + 2 H(+) = thiamine phosphate + CO2 + diphosphate [RHEA:47848]
  2-[(2R,5Z)-2-carboxy-4-methylthiazol-5(2H)-ylidene]ethyl phosphate + 4-amino-2-methyl-5-(diphosphooxymethyl)pyrimidine + 2 H(+) = thiamine phosphate + CO2 + diphosphate [RHEA:47844]
  4-methyl-5-(2-phosphooxyethyl)-thiazole + 4-amino-2-methyl-5-(diphosphooxymethyl)pyrimidine + H(+) = thiamine phosphate + diphosphate [RHEA:22328]

Sub-pathway: thiamine diphosphate from thiamine phosphate
Step 1 of 1: thiamine-phosphate kinase (EC 2.7.4.16). Genes: thiL (SAMN02745150_00753, A0A1I1DSW7)
  thiamine phosphate + ATP = thiamine diphosphate + ADP [RHEA:15913]

Pathway: thiamine diphosphate biosynthesis (cofactor biosynthesis) in Brevinema andersonii.
